# Lipid metabolism > glycerolipid biosynthesis > phosphatidylcholine > aminoalcohol phosphotransferase

Organism: Petunia axillaris
Source: MapMan bin assignment (PLAZA 5.0)

Genes assigned to this bin (1):
- Peaxi162Scf00402g00512

Identifier: 5.2.5.4
Parent bin: Lipid metabolism > glycerolipid biosynthesis > phosphatidylcholine
